Carbohydrate-active enzymes of one genome, by CAZy family (locus or protein name [GenBank protein]).
Glycoside Hydrolases (GH) in 6 proteins; GlycosylTransferases (GT) in 27 proteins; Carbohydrate-Binding Modules (CBM) in 3 proteins

GH18 (1): JR334_08010 [QRN86896.1]
GH26 (1): JR334_01155 [QRN85871.1]
GH31 (1): JR334_10195 [QRN85306.1]
GH73 (2): JR334_06395 [QRN84622.1]; JR334_08875 [QRN85078.1]
GHnc (1): JR334_03725 [QRN86342.1]
GT2 (9): JR334_08565 [QRN85020.1]; JR334_11410 [QRN85538.1]; JR334_11430 [QRN85542.1]; JR334_11370 [QRN85530.1]; JR334_07220 [QRN84778.1]; JR334_11140 [QRN85485.1]; JR334_11415 [QRN85539.1]; JR334_00975 [QRN85840.1]; JR334_11360 [QRN85528.1]
GT4 (8): JR334_11075 [QRN85472.1]; JR334_06925 [QRN84720.1]; JR334_11055 [QRN85468.1]; JR334_11350 [QRN85526.1]; JR334_11090 [QRN85475.1]; JR334_11135 [QRN85484.1]; JR334_11080 [QRN85473.1]; JR334_11305 [QRN85517.1]
GT26 (1): JR334_08590 [QRN85025.1]
GT28 (1): JR334_04200 (MurG) [QRN86433.1]
GT28+GTnc (1): JR334_11780 [QRN85609.1]
GT51 (1): JR334_05325 [QRN86627.1]
GT119 (2): JR334_04205 [QRN86434.1]; JR334_02460 (RodA) [QRN86111.1]
GT121 (2): JR334_11205 [QRN85497.1]; JR334_11145 [QRN85486.1]
GT122 (1): JR334_11085 [QRN85474.1]
CBM50 (2): JR334_08725 [QRN85051.1]; JR334_01190 [QRN85878.1]
CBM54 (1): JR334_07285 [QRN84790.1]

Together, these records describe Clostridia bacterium zrk5.